A KEGG organism pathway
Organism: Vibrio astriarenae (Prokaryotes > Bacteria > other Gammaproteobacteria > Vibrio)
The steps and any description are KEGG's general ones. This genome's genes are matched to them by orthology.

Reactions:
5-Oxoproline => L-Glutamate. ATP + 5-Oxoproline + 2 H2O <=> ADP + Orthophosphate + L-Glutamate (R00251, EC 3.5.2.9). Catalysed by 5-oxoprolinase (ATP-hydrolysing) subunit A: pxpA (GT360_17240); 5-oxoprolinase (ATP-hydrolysing) subunit C: GT360_17250.
Glutathione => Cys-Gly + L-Glutamate. Glutathione + H2O <=> Cys-Gly + L-Glutamate (R00494, EC 3.4.19.13). Catalysed by gamma-glutamyltranspeptidase / glutathione hydrolase: ggt (GT360_06515).
Glutathione + L-Amino acid => (5-L-Glutamyl)-L-amino acid + Cys-Gly. Glutathione + L-Amino acid <=> Cys-Gly + (5-L-Glutamyl)-L-amino acid (R01262, EC 2.3.2.2). Catalysed by gamma-glutamyltranspeptidase / glutathione hydrolase: ggt.
R-S-Glutathione => R-S-Cysteinylglycine + L-Glutamate. R-S-Glutathione + H2O <=> R-S-Cysteinylglycine + L-Glutamate (R03916, EC 2.3.2.2). Catalysed by gamma-glutamyltranspeptidase / glutathione hydrolase: ggt.

Name of this pathway: Glutathione metabolism - Vibrio astriarenae
KEGG pathway vas00480
Class: Metabolism > Metabolism of other amino acids

Modules complete in this genome:
Glutathione biosynthesis, glutamate => glutathione (M00118)
